Aminoacyl-tRNA biosynthesis in Listeria welshimeri serovar 6b (strain ATCC 35897 / DSM 20650 / SLCC5334)
Subsystem of Path2Models BMID000000140329, a genome-scale metabolic model of Listeria welshimeri serovar 6b (strain ATCC 35897 / DSM 20650 / SLCC5334). It holds 25 reactions and 49 genes.
The model assigns no subsystems; reactions are grouped by the KEGG pathway of their KEGG reaction, so a group may be only a fragment of its pathway. Arrows are two-way because the pipeline did not curate directions.

- (6S)-5,6,7,8-tetrahydrofolate + N-formylmethionyl-tRNA(fMet) ⇌ 10-formyltetrahydrofolate(2-) + Met-tRNA(Met) in the intracellular. 10-Formyltetrahydrofolate:L-methionyl-tRNA N-formyltransferase (EC 2.1.2.9), encoded by lwe1842.
- H(+) + diphosphate(3-) + AMP + Met-tRNA(Met) ⇌ ATP + L-methionine zwitterion + tRNA(Met) in the intracellular. L-Methionine:tRNAMet ligase (AMP-forming) (EC 6.1.1.10), encoded by lwe0153 or MetaCyc_GI5X_154_MONOMER.
- H(+) + ATP + L-cysteine zwitterion + tRNA(Cys) ⇌ diphosphate(3-) + AMP + L-cysteinyl-tRNA(Cys) in the intracellular. L-Cysteine:tRNA(Cys) ligase (AMP-forming) (EC 6.1.1.16), encoded by lwe0202 or MetaCyc_GI5X_218_MONOMER.
- H(+) + diphosphate(3-) + AMP + L-isoleucyl-tRNA(Ile) ⇌ L-isoleucine zwitterion + ATP + tRNA(Ile) in the intracellular. L-Isoleucine:tRNA(Ile) ligase (AMP-forming) (EC 6.1.1.5), encoded by lwe2039 or MetaCyc_GI5X_2089_MONOMER.
- H(+) + diphosphate(3-) + AMP + Asn-tRNA(Asn) ⇌ L-asparagine zwitterion + ATP + tRNA(Asn) in the intracellular. L-Asparagine:tRNA(Asn) ligase (AMP-forming) (EC 6.1.1.22), encoded by lwe1915 or MetaCyc_GI5X_1965_MONOMER.
- H(+) + diphosphate(3-) + AMP + L-histidyl-tRNA(His) ⇌ L-histidine zwitterion + ATP + tRNA(His) in the intracellular. L-Histidine:tRNA(His) ligase (AMP-forming) (EC 6.1.1.21), encoded by lwe1533 or MetaCyc_GI5X_1555_MONOMER.
- H(+) + diphosphate(3-) + AMP + L-phenylalanyl-tRNA(Phe) ⇌ ATP + tRNA(Phe) + L-phenylalanine in the intracellular. L-Phenylalanine:tRNA(Ala) ligase (AMP-forming) (EC 6.1.1.20), encoded by lwe1176 or lwe1177 or MetaCyc_GI5X_1197_MONOMER or MetaCyc_GI5X_1198_MONOMER.
- 2 H(+) + diphosphate(3-) + AMP + Arg-tRNA(Arg) ⇌ ATP + L-argininium(1+) + tRNA(Arg) in the intracellular. L-Arginine:tRNA(Arg) ligase (AMP-forming) (EC 6.1.1.19), encoded by lwe2511 or MetaCyc_GI5X_2587_MONOMER.
- H(+) + diphosphate(3-) + AMP + glycyl-tRNA(Gly) ⇌ glycine + ATP + tRNA(Gly) in the intracellular. glycine:tRNA(Gly) ligase (AMP-forming) (EC 6.1.1.14), encoded by lwe1473 or lwe1474 or MetaCyc_GI5X_1495_MONOMER or MetaCyc_GI5X_1496_MONOMER.
- ATP + L-aspartate(1-) + tRNA(Asp) ⇌ diphosphate(3-) + AMP + L-aspartyl-tRNA(Asn) in the intracellular. L-Aspartate:tRNA(Asp) ligase (AMP-forming) (EC 6.1.1.12, 6.1.1.23), encoded by lwe1532 or MetaCyc_GI5X_1554_MONOMER.
- H2O + ATP + L-glutamine zwitterion + L-aspartyl-tRNA(Asn) ⇌ 2 H(+) + ADP + L-glutamate + Asn-tRNA(Asn) + phosphate in the intracellular. Asp-tRNA(Asn):L-glutamine amido-ligase (ADP-forming) (EC 6.3.5.6), encoded by lwe1771 or lwe1772 or lwe1773.
- H2O + ATP + L-glutamine zwitterion + L-glutamyl-tRNA(Glu) ⇌ 2 H(+) + ADP + L-glutamate + Gln-tRNA(Gln) + phosphate in the intracellular. Glu-tRNA(Gln):L-glutamine amido-ligase(ADP-forming) (EC 6.3.5.7), encoded by lwe1771 or lwe1772 or lwe1773 or MetaCyc_GI5X_1818_MONOMER or MetaCyc_GI5X_1819_MONOMER or MetaCyc_GI5X_1820_MONOMER.
- H(+) + diphosphate(3-) + AMP + Gln-tRNA(Gln) ⇌ ATP + L-glutamine zwitterion + tRNA(Gln) in the intracellular. L-Glutamine:tRNA(Gln) ligase (AMP-forming) (EC 6.1.1.18), no gene assigned.
- H(+) + ATP + tRNA(Gln) + L-glutamate ⇌ diphosphate(3-) + AMP + L-glutamyl-tRNA(Glu) in the intracellular. L-Glutamate:tRNA(Gln) ligase (AMP-forming) (EC 6.1.1.24), encoded by lwe0200 or MetaCyc_GI5X_216_MONOMER.
- ATP + L-glutamate + tRNA(Glu) ⇌ diphosphate(3-) + AMP + L-glutamyl-tRNA(Glu) in the intracellular. L-glutamate:tRNA(Glu) ligase (AMP-forming) (EC 6.1.1.17, 6.1.1.24), encoded by lwe0200 or MetaCyc_GI5X_216_MONOMER.
- H(+) + diphosphate(3-) + AMP + L-seryl-tRNA(Ser) ⇌ ATP + L-serine + tRNA(Ser) in the intracellular. L-Serine:tRNA(Ser) ligase (AMP-forming) (EC 6.1.1.11), encoded by lwe2695 or MetaCyc_GI5X_2778_MONOMER.
- H(+) + ATP + L-serine + tRNA(Sec) ⇌ diphosphate(3-) + AMP + L-seryl-tRNA(Sec) in the intracellular. L-serine:tRNASec ligase (AMP-forming) (EC 6.1.1.11), encoded by lwe2695 or MetaCyc_GI5X_2778_MONOMER.
- H(+) + diphosphate(3-) + AMP + L-valyl-tRNA(Val) ⇌ L-valine zwitterion + ATP + tRNA(Val) in the intracellular. L-Valine:tRNAVal ligase (AMP-forming) (EC 6.1.1.9), encoded by lwe1565 or MetaCyc_GI5X_1587_MONOMER.
- H(+) + diphosphate(3-) + AMP + Ala-tRNA(Ala) ⇌ ATP + L-alanine zwitterion + tRNA(Ala) in the intracellular. L-Alanine:tRNA(Ala) ligase (AMP-forming) (EC 6.1.1.7), encoded by lwe1517 or MetaCyc_GI5X_1539_MONOMER.
- H(+) + ATP + L-lysinium(1+) + MNXM95609 ⇌ diphosphate(3-) + AMP + L-lysyl-tRNA(Lys) in the intracellular. L-Lysine:tRNALys ligase (AMP-forming) (EC 6.1.1.6), encoded by lwe0192 or MetaCyc_GI5X_193_MONOMER.
- H(+) + diphosphate(3-) + AMP + Leu-tRNA(Leu) ⇌ L-leucine zwitterion + ATP + tRNA(Leu) in the intracellular. L-Leucine:tRNA(Leu) ligase (AMP-forming) (EC 6.1.1.4), encoded by lwe1679 or MetaCyc_GI5X_1701_MONOMER.
- H(+) + diphosphate(3-) + AMP + L-threonyl-tRNA(Thr) ⇌ L-threonine zwitterion + ATP + tRNA(Thr) in the intracellular. L-Threonine:tRNA(Thr) ligase (AMP-forming) (EC 6.1.1.3), encoded by lwe1572 or MetaCyc_GI5X_1594_MONOMER.
- H(+) + diphosphate(3-) + AMP + L-tryptophyl-tRNA(Trp) ⇌ ATP + tRNA(Trp) + L-tryptophan zwitterion in the intracellular. L-Tryptophan -tRNA(Trp) ligase (AMP-forming) (EC 6.1.1.2), encoded by lwe2215 or MetaCyc_GI5X_2271_MONOMER.
- H(+) + diphosphate(3-) + AMP + L-tyrosyl-tRNA(Tyr) ⇌ ATP + L-tyrosine zwitterion + tRNA(Tyr) in the intracellular. L-Tyrosine:tRNA(Tyr) ligase (AMP-forming) (EC 6.1.1.1), encoded by lwe1612 or MetaCyc_GI5X_1634_MONOMER.
- H(+) + diphosphate(3-) + AMP + L-prolyl-tRNA(Pro) ⇌ L-proline + ATP + tRNA(Pro) in the intracellular. L-proline:tRNA(Pro) ligase (AMP-forming) (EC 6.1.1.15), encoded by lwe1334 or MetaCyc_GI5X_1356_MONOMER.